# Two-component system - Spiroplasma litorale
KEGG pathway sll02020
Organism: Spiroplasma litorale (Prokaryotes > Bacteria > Mycoplasmatota > Spiroplasma)
Projected from a reference pathway through KEGG orthologs, so not all of it need apply to this organism.
Class: Environmental Information Processing > Signal transduction

Genes
  pstS (SLITO_v1c02020): phosphate ABC transporter substrate-binding protein [K02040]
  dnaA (SLITO_v1c00010): chromosomal replication initiation protein [K02313]
  glnA (SLITO_v1c07460): glutamine synthetase [K01915; EC 6.3.1.2]
